Adenosylcobalamin biosynthesis in Martelella mediterranea

Class: Cofactor biosynthesis. Proteins placed by automatic annotation (unreviewed entries).

Sub-pathway: adenosylcobalamin from cob(II)yrinate a,c-diamide
Step 2 of 7: corrinoid adenosyltransferase (EC 2.5.1.17). Genes: EDC90_10608 (A0A4R3NJL8)
  2 cob(II)yrinate a,c diamide + reduced [electron-transfer flavoprotein] + 2 ATP = 2 adenosylcob(III)yrinate a,c-diamide + 2 triphosphate + oxidized [electron-transfer flavoprotein] + 3 H(+) [RHEA:11528]
  2 cob(II)alamin + reduced [electron-transfer flavoprotein] + 2 ATP = 2 adenosylcob(III)alamin + 2 triphosphate + oxidized [electron-transfer flavoprotein] + 3 H(+) [RHEA:28671]
Step 5 of 7: adenosylcobinamide-phosphate guanylyltransferase (EC 2.7.7.62); adenosylcobinamide kinase (EC 2.7.1.156). Genes: EDC90_100947 (A0A4R3NVB0)
  adenosylcob(III)inamide phosphate + GTP + H(+) = adenosylcob(III)inamide-GDP + diphosphate [RHEA:22712]
  adenosylcob(III)inamide + ATP = adenosylcob(III)inamide phosphate + ADP + H(+) [RHEA:15769]
  adenosylcob(III)inamide + GTP = adenosylcob(III)inamide phosphate + GDP + H(+) [RHEA:15765]
Step 7 of 7: adenosylcobinamide-GDP ribazoletransferase (EC 2.7.8.26). Genes: cobS (EDC90_100862, A0A4R3NV36)
  alpha-ribazole + adenosylcob(III)inamide-GDP = adenosylcob(III)alamin + GMP + H(+) [RHEA:16049]
  alpha-ribazole 5'-phosphate + adenosylcob(III)inamide-GDP = adenosylcob(III)alamin 5'-phosphate + GMP + H(+) [RHEA:23560]
